EMBL GEMs Nesterenkonia alba DSM 19423: Amino acids and related molecules
Organism: Nesterenkonia alba DSM 19423
4 reactions and 3 genes.
The model file names no subsystems; reactions are grouped by the subsystem or pathway that their identifiers have in BiGG, VMH, KEGG or MetaCyc, so a group may be only a fragment of its pathway.

- Reduced glutathione + H2O <=> Cys-Gly + L-Glutamate in the extracellular space. Gamma glutamyltransferase (EC 3.4.19, 3.4.19.13), encoded by WP_022872879.1.
- L-Cysteine + H2O => H+ + Hydrogen sulfide + Ammonium + Pyruvate in the cytosol. Tryptophanase  L cysteine (EC 4.4.1.1, 4.4.1.28, 4.4.1.8), encoded by WP_028464086.1.
- Reduced thioredoxin + L Methionine S oxide => H2O + L-Methionine + Oxidized thioredoxin in the cytosol. L methionine S oxide reductase  trdrd (EC 1.8.4.13, 1.8.4.14), encoded by WP_022872543.1.
- Hydrogen peroxide + L-Methionine => H2O + L Methionine S oxide in the cytosol. L methionine S oxide reductase  H2O2, encoded by WP_022872543.1.

Genes: WP_022872879.1, WP_022872543.1, WP_028464086.1